EMBL GEMs Deefgea rivuli DSM 18356: Vitamins and Cofactor Biosynthesis
Organism: Deefgea rivuli DSM 18356
3 reactions and 3 genes.
The model file names no subsystems; reactions are grouped by the subsystem or pathway that their identifiers have in BiGG, VMH, KEGG or MetaCyc, so a group may be only a fragment of its pathway.

- CoA + H2O → 2 H+ + Pantetheine 4'-phosphate + Adenosine 3',5'-bisphosphate in the cytosol. Acyl Carrier Protein Synthase (EC 3.6.1.-), encoded by WP_051534469.1.
- 2-C-methyl-D-erythritol 2,4-cyclodiphosphate + H+ + Ferredoxin (reduced form 4:2) → 1-hydroxy-2-methyl-2-(E)-butenyl 4-diphosphate + H2O + Ferredoxin (oxidized form 4:2) in the cytosol. 2C-methyl-D-erythritol 2,4 cyclodiphosphate dehydratase, encoded by WP_027468815.1.
- D-4'-Phosphopantothenate + CTP + L-Cysteine → N-((R)-4-Phosphopantothenoyl)-L-cysteine + CDP + H+ + Phosphate in the cytosol. Phosphopantothenate-cysteine ligase (EC 6.3.2.5), encoded by WP_027467508.1.

Genes: WP_051534469.1, WP_027468815.1, WP_027467508.1